Organism: Adhaeribacter soli. Proteins placed by automatic annotation (unreviewed entries).

Sub-pathway: UDP-alpha-D-glucuronate from UDP-alpha-D-glucose
Step 1 of 1: UDP-glucose 6-dehydrogenase (EC 1.1.1.22). Genes: F0P94_15995 (A0A5N1IMN7)
  UDP-alpha-D-glucose + 2 NAD(+) + H2O = UDP-alpha-D-glucuronate + 2 NADH + 3 H(+) [RHEA:23596]

Pathway: UDP-alpha-D-glucuronate biosynthesis (nucleotide-sugar biosynthesis) in Adhaeribacter soli.
